Urate degradation in Microcebus murinus

Class: Purine metabolism. Proteins placed by automatic annotation (unreviewed entries).

Sub-pathway: (S)-allantoin from urate
Step 1 of 3: factor independent urate hydroxylase (EC 1.7.3.3). Genes: LOC105861795 (A0A8B7F5M0)
  urate + O2 + H2O = 5-hydroxyisourate + H2O2 [RHEA:21368]
Step 3 of 3: 2-oxo-4-hydroxy-4-carboxy-5-ureidoimidazoline decarboxylase (EC 4.1.1.97). Genes: URAD (A0A8B7ERM5)
  5-hydroxy-2-oxo-4-ureido-2,5-dihydro-1H-imidazole-5-carboxylate + H(+) = (S)-allantoin + CO2 [RHEA:26301]
